Glucocorticoid receptor pathway
Organism: Sus scrofa. WikiPathways WP2880.
This pathway was inferred from Homo sapiens pathway WP2880.gpml (WP2880_r141771) with a 95.0% conversion rate.
Classified as: glucocorticoid signaling pathway; signaling pathway

The glucocorticoid receptor (GR, a.k.a. NR3C1) is a nuclear receptor that is activated upon binding of cortisol or glucocorticoids. It mainly regulates gene expression of several groups of genes in two ways. It can stimulate anti-inflammatory genes, or inhibit the transcription of pro-inflammatory genes.

Interactions:
- GR ligand leads to NR3C1:HSP90AA1:PTGES3 complex
- NR3C1:HSP90AA1:PTGES3 complex leads to NR3C1:Ligand complex + (HSP90AA1, PTGES3)
- NR3C1:Ligand complex leads to 2xNR3C1:2xLigand complex
- 2xNR3C1:2xLigand complex inhibits NFKB2 [nucleus]
- 2xNR3C1:2xLigand complex inhibits JUN [nucleus]
- 2xNR3C1:2xLigand complex leads to nGRE (2xNR3C1:2xLigand complex)
- 2xNR3C1:2xLigand complex leads to GRE (2xNR3C1:2xLigand complex)
- nGRE [nucleus] -- Genes [nucleus]
- GRE [nucleus] -- Genes [nucleus]

Also drawn, without a connecting line: (EDN2, RGS2, CDC42EP3, FGD4, EPB41L4B, PPP1R14C, TGFBR3, ANKRD1, SEC14L1, DNER, CPEB4, AKAP13, POU5F1); (CCL20, ALOX5AP, TSC22D3, THBD); (MGAM, ANGPTL4, ETNK2, B3GNT5); (BHLHE40, ARL5B, ACKR3, ENC1, ZIC2, PLK2); (SPINK13, PRRG4, ADGRF4, GPR153, LRRC8A, SRGN, DNAJC15, ABHD2, CAVIN2, TNS4); (SERTAD2, CUL1, FGFBP1, SERPINB9); (SLC26A2, SCNN1A, SLC19A2, STOM, MT1IP); (NAV3, AMIGO2, KTN1, PMP2); (NR1I3, NR1I2, RXRA); (IL11, CCL2, PTGS2, PDE4B); (SNAI2, BIRC3 (LOC100622590), SPRY1, GADD45B, BIRC2, CDKN1C, TNFAIP3, MFGE8, S100P)

Genes and proteins (69): JUN, NR3C1, NFKB2, HSP90AA1, PTGES3, BHLHE40, NAV3, IL11, AMIGO2, SERTAD2, ARL5B, ACKR3, CUL1, FGFBP1, KTN1, SERPINB9, CCL2, ENC1, PTGS2, ZIC2, PMP2, PDE4B, PLK2, CCL20, EDN2, MGAM, RGS2, ALOX5AP, TSC22D3, CDC42EP3, SNAI2, LOC100622590, SPINK13, SPRY1, GADD45B, PRRG4, FGD4, SLC26A2, EPB41L4B, ADGRF4, PPP1R14C, BIRC2, GPR153, TGFBR3, ANGPTL4, LRRC8A, ANKRD1, THBD, CDKN1C, SCNN1A, SLC19A2, TNFAIP3, SRGN, STOM, SEC14L1, DNAJC15, DNER, MFGE8, ABHD2, CPEB4, CAVIN2, ETNK2, B3GNT5, AKAP13, POU5F1, TNS4, NR1I3, NR1I2, RXRA

Metabolites: GR ligand (CHEBI:63562), Ligand (CHEBI:63562)

Diagram labels: TATA box; GR inhibitory target genes; GR stimulatory target genes; Growth and apoptosis; Other; Signal transduction; Inflammation; Nuclear receptors; Metabolism; Transport
Notes on components:
- JUN: jun proto-oncogene
- NR3C1: nuclear receptor subfamily 3, group C, member 1 (glucocorticoid receptor)
- NFKB2: nuclear factor of kappa light polypeptide gene enhancer in B-cells 2 (p49/p100)
- HSP90AA1: heat shock protein 90kDa alpha (cytosolic), class A member 1
- PTGES3: prostaglandin E synthase 3 (cytosolic)
- BHLHE40: basic helix-loop-helix family, member e40
- NAV3: neuron navigator 3
- IL11: interleukin 11
- AMIGO2: adhesion molecule with Ig-like domain 2
- SERTAD2: SERTA domain containing 2
- ARL5B: ADP-ribosylation factor-like 5B
- ACKR3: atypical chemokine receptor 3
- FGFBP1: fibroblast growth factor binding protein 1
- KTN1: kinectin 1 (kinesin receptor)
- SERPINB9: serpin peptidase inhibitor, clade B (ovalbumin), member 9
- CCL2: chemokine (C-C motif) ligand 2
- ENC1: ectodermal-neural cortex 1 (with BTB domain)
- PTGS2: prostaglandin-endoperoxide synthase 2 (prostaglandin G/H synthase and cyclooxygenase)
- ZIC2: Zic family member 2
- PMP2: peripheral myelin protein 2
- PDE4B: phosphodiesterase 4B, cAMP-specific
- PLK2: polo-like kinase 2
- CCL20: chemokine (C-C motif) ligand 20
- MGAM: maltase-glucoamylase
- RGS2: regulator of G-protein signaling 2
- ALOX5AP: arachidonate 5-lipoxygenase-activating protein
- TSC22D3: TSC22 domain family, member 3
- CDC42EP3: CDC42 effector protein (Rho GTPase binding) 3
- SNAI2: snail family zinc finger 2
- BIRC3 (LOC100622590): baculoviral IAP repeat containing 3
- SPINK13: serine peptidase inhibitor, Kazal type 13 (putative)
- SPRY1: sprouty homolog 1, antagonist of FGF signaling (Drosophila)
- GADD45B: growth arrest and DNA-damage-inducible, beta
- PRRG4: proline rich Gla (G-carboxyglutamic acid) 4 (transmembrane)
- FGD4: FYVE, RhoGEF and PH domain containing 4
- SLC26A2: solute carrier family 26 (anion exchanger), member 2
- EPB41L4B: erythrocyte membrane protein band 4.1 like 4B
- ADGRF4: adhesion G protein-coupled receptor F4
- PPP1R14C: protein phosphatase 1, regulatory (inhibitor) subunit 14C
- BIRC2: baculoviral IAP repeat containing 2
- GPR153: G protein-coupled receptor 153
- TGFBR3: transforming growth factor, beta receptor III
- ANGPTL4: angiopoietin-like 4
- LRRC8A: leucine rich repeat containing 8 family, member A
- ANKRD1: ankyrin repeat domain 1 (cardiac muscle)
- THBD: thrombomodulin
- CDKN1C: cyclin-dependent kinase inhibitor 1C (p57, Kip2)
- SCNN1A: sodium channel, non voltage gated 1 alpha subunit
- SLC19A2: solute carrier family 19 (thiamine transporter), member 2
- TNFAIP3: tumor necrosis factor, alpha-induced protein 3
- SEC14L1: SEC14-like 1 (S. cerevisiae)
- DNAJC15: DnaJ (Hsp40) homolog, subfamily C, member 15
- DNER: delta/notch-like EGF repeat containing
- MFGE8: milk fat globule-EGF factor 8 protein
- ABHD2: abhydrolase domain containing 2
- CPEB4: cytoplasmic polyadenylation element binding protein 4
- CAVIN2: serum deprivation response
- MT1IP: metallothionein 1I, pseudogene
- ETNK2: ethanolamine kinase 2
- B3GNT5: UDP-GlcNAc:betaGal beta-1,3-N-acetylglucosaminyltransferase 5
- AKAP13: A kinase (PRKA) anchor protein 13
- POU5F1: POU class 5 homeobox 1
- S100P: S100 calcium binding protein P
- NR1I3: nuclear receptor subfamily 1, group I, member 3
- NR1I2: nuclear receptor subfamily 1, group I, member 2
- RXRA: retinoid X receptor, alpha
Literature for components:
- NR3C1: PMID 12573484
- NR3C1: PMID 12573484, 15541765
- NR1I3: PMID 12573484
- NR1I2: PMID 12573484
- RXRA: PMID 15610735, 11803135, 12573484
References:
- Drocourt L et al. (2002) Expression of CYP3A4, CYP2B6, and CYP2C9 is regulated by the vitamin D receptor pathway in primary human hepatocytes. J Biol Chem. PMID 11991950
- Cai Y et al. (2002) The role of hepatocyte RXR alpha in xenobiotic-sensing nuclear receptor-mediated pathways. Eur J Pharm Sci. PMID 11803135
- Wang JC et al. . PMID 15501915
- Hariparsad N et al. (2009) Identification of pregnane-X receptor target genes and coactivator and corepressor binding to promoter elements in human hepatocytes. Nucleic Acids Res. PMID 19129222
- Maglich JM et al. (2004) The nuclear receptor CAR is a regulator of thyroid hormone metabolism during caloric restriction. J Biol Chem. PMID 15004031
- . PMID 12573484
- Handschin C et al. . PMID 15581595
- Nilsson S et al. . PMID 21124311
- Fijten RR et al. (2013) Pathways for ligand activated nuclear receptors to unravel the genomic responses induced by hepatotoxicants. Curr Drug Metab. PMID 24261707
- Smoak KA et al. (2004) Mechanisms of glucocorticoid receptor signaling during inflammation. Mech Ageing Dev. PMID 15541765
- Mimura J et al. (2003) Functional role of AhR in the expression of toxic effects by TCDD. Biochim Biophys Acta. PMID 12573486
- Weiss C et al. (2005) TCDD induces c-jun expression via a novel Ah (dioxin) receptor-mediated p38-MAPK-dependent pathway. Oncogene. PMID 15897893
- Jeon MS et al. (2000) The murine IL-2 promoter contains distal regulatory elements responsive to the Ah receptor, a member of the evolutionarily conserved bHLH-PAS transcription factor family. J Immunol. PMID 11120824
- Sugatani J et al. . PMID 11343253
- Krogsdam AM et al. (2002) Nuclear receptor corepressor-dependent repression of peroxisome-proliferator-activated receptor delta-mediated transactivation. Biochem J. PMID 11903058
- Pavek P et al. (2008) Xenobiotic-induced transcriptional regulation of xenobiotic metabolizing enzymes of the cytochrome P450 superfamily in human extrahepatic tissues. Curr Drug Metab. PMID 18288955
- Echchgadda I et al. (2007) The xenobiotic-sensing nuclear receptors pregnane X receptor, constitutive androstane receptor, and orphan nuclear receptor hepatocyte nuclear factor 4alpha in the regulation of human steroid-/bile acid-sulfotransferase. Mol Endocrinol. PMID 17595319
- Echchgadda I et al. (2004) Dehydroepiandrosterone sulfotransferase is a target for transcriptional induction by the vitamin D receptor. Mol Pharmacol. PMID 14978251
- . PMID 15340055
- Le Vee M et al. (2010) Involvement of aryl hydrocarbon receptor in basal and 2,3,7,8-tetrachlorodibenzo-p-dioxin-induced expression of target genes in primary human hepatocytes. Toxicol In Vitro. PMID 20619336
- Xu RX et al. (2004) A structural basis for constitutive activity in the human CAR/RXRalpha heterodimer. Mol Cell. PMID 15610735
- Rochette-Egly C et al. (2009) Dynamic and combinatorial control of gene expression by nuclear retinoic acid receptors (RARs). Nucl Recept Signal. PMID 19471584
- Hockley SL et al. (2007) AHR- and DNA-damage-mediated gene expression responses induced by benzo(a)pyrene in human cell lines. Chem Res Toxicol. PMID 17944540
- Rowlands JC et al. (1997) Aryl hydrocarbon receptor-mediated signal transduction. Crit Rev Toxicol. PMID 9099515
- Hashimoto K et al. . PMID 21908933
- Haarmann-Stemmann T et al. (2009) Growth factors, cytokines and their receptors as downstream targets of arylhydrocarbon receptor (AhR) signaling pathways. Biochem Pharmacol. PMID 18848820
- Gadaleta RM et al. (2010) Bile acids and their nuclear receptor FXR: Relevance for hepatobiliary and gastrointestinal disease. Biochim Biophys Acta. PMID 20399894
- Handschin C et al. (2005) Regulatory network of lipid-sensing nuclear receptors: roles for CAR, PXR, LXR, and FXR. Arch Biochem Biophys. PMID 15581595
- Maglich JM et al. (2003) Identification of a novel human constitutive androstane receptor (CAR) agonist and its use in the identification of CAR target genes. J Biol Chem. PMID 12611900
- Lindsey S et al. . PMID 21226706
- Rodríguez-Sosa M et al. . PMID 16289099
- Gao H et al. (2008) Genome-wide identification of estrogen receptor alpha-binding sites in mouse liver. Mol Endocrinol. PMID 17901129
- Marchand A et al. (2005) 2,3,7,8-Tetrachlorodibenzo-p-dioxin induces insulin-like growth factor binding protein-1 gene expression and counteracts the negative effect of insulin. Mol Pharmacol. PMID 15496506
- Timsit YE et al. (2007) CAR and PXR: the xenobiotic-sensing receptors. Steroids. PMID 17284330
- Vezina CM et al. (2004) Subchronic exposure to TCDD, PeCDF, PCB126, and PCB153: effect on hepatic gene expression. Environ Health Perspect. PMID 15598615
- Bock KW . PMID 21420387
- Willson TM et al. (2002) PXR, CAR and drug metabolism. Nat Rev Drug Discov. PMID 12120277
- Weiss C et al. (2008) TCDD deregulates contact inhibition in rat liver oval cells via Ah receptor, JunD and cyclin A. Oncogene. PMID 17952121
- Pascussi JM et al. (2003) The expression of CYP2B6, CYP2C9 and CYP3A4 genes: a tangle of networks of nuclear and steroid receptors. Biochim Biophys Acta. PMID 12573484
- Mandard S et al. (2004) Peroxisome proliferator-activated receptor alpha target genes. Cell Mol Life Sci. PMID 14999402
- Tachibana K et al. . PMID 16197558
- Li AC et al. . PMID 15489539
- Köhle C et al. (2007) Coordinate regulation of Phase I and II xenobiotic metabolisms by the Ah receptor and Nrf2. Biochem Pharmacol. PMID 17266942
- Han S et al. (2009) Mechanism of vitamin D receptor inhibition of cholesterol 7alpha-hydroxylase gene transcription in human hepatocytes. Drug Metab Dispos. PMID 19106115